Carbohydrate metabolism

Organism: Asparagus officinalis
Source: Plant Reactome R-AOF-2883407; GO: carbohydrate metabolic process (GO:0005975)

Inferred computationally, by protein orthology, from the curated rice pathway; names of forms and residue numbers follow that pathway's proteins.

Parent pathway: Metabolism and regulation
Contains the pathways:
- CMP-KDO biosynthesis II (from D-arabinose 5-phosphate)
- Cytosolic glycolysis
- Plastid glycolysis
- Calvin cycle
- Dolichyl-diphosphooligosaccharide biosynthesis
- Stachyose biosynthesis
- Cellulose biosynthesis
- Starch biosynthesis
- Sucrose biosynthesis
- GDP-D-rhamnose biosynthesis
- GDP-L-fucose biosynthesis I (from GDP-D-mannose)
- GDP-mannose metabolism
- Peptidoglycan biosynthesis I
- UDP-D-glucuronate biosynthesis (from myo-inositol)
- UDP-L-arabinose biosynthesis and transport
- Fructan biosynthesis
- Galactose degradation II
- Glycerol degradation I
- Mannose degradation
- Trehalose biosynthesis I
- Trehalose degradation II
- Xylan biosynthesis
- Xyloglucan biosynthesis
- Xylogalacturonan biosynthesis
- Xylose degradation

Participating genes (sub-pathways included) (117): A4U43_C01F31290, A4U43_C03F16340, A4U43_C04F13470, A4U43_C04F22250, A4U43_C04F34250, A4U43_C04F35550, A4U43_C05F16130, A4U43_C05F25470, A4U43_C05F32900, A4U43_C05F3400, A4U43_C06F11180, A4U43_C07F29550, A4U43_C07F36670, A4U43_C07F3680, A4U43_C07F38440, A4U43_C07F550, A4U43_C09F15760, A4U43_C10F1230, A4U43_C10F17530, A4U43_C10F9560, LOC109819845, LOC109821070, LOC109823106, LOC109823489, LOC109823751, LOC109824252, LOC109824587, LOC109825672, LOC109825695, LOC109825838, LOC109826155, LOC109826551, LOC109826711, LOC109826965, LOC109827232, LOC109827280, LOC109827831, LOC109827958, LOC109828255, LOC109828864, LOC109829034, LOC109829136, LOC109829149, LOC109829156, LOC109829157, LOC109829629, LOC109830202, LOC109830525, LOC109832829, LOC109833008, LOC109833071, LOC109833076, LOC109833119, LOC109833161, LOC109833384, LOC109833406, LOC109833408, LOC109833647, LOC109833789, LOC109833869, LOC109833913, LOC109834482, LOC109834484, LOC109835736, LOC109836391, LOC109836475, LOC109836656, LOC109836660, LOC109836704, LOC109836982, LOC109837094, LOC109837135, LOC109837222, LOC109837666, LOC109839657, LOC109839926, LOC109840124, LOC109841293, LOC109841487, LOC109843425, LOC109843959, LOC109844015, LOC109844073, LOC109844154, LOC109844170, LOC109844247, LOC109844363, LOC109844384, LOC109844929, LOC109845072, LOC109845320, LOC109845486, LOC109847015, LOC109848050, LOC109848060, LOC109848061, LOC109848129, LOC109848221, LOC109848330, LOC109848345, LOC109848421, LOC109848462, LOC109848515, LOC109848547, LOC109848733, LOC109848761, LOC109848925, LOC109848950, LOC109849488, LOC109849554, LOC109849681, LOC109849688, LOC109849996, LOC109850447, LOC109850667, LOC109850719, LOC109851546